Organism: Clostridium cadaveris. Proteins placed by automatic annotation (unreviewed entries).

Member: glycine hydroxymethyltransferase (EC 2.1.2.1). Genes: glyA (SAMN04487885_11622, A0A1I2MQ91)
  (6R)-5,10-methylene-5,6,7,8-tetrahydrofolate + glycine + H2O = (6S)-5,6,7,8-tetrahydrofolate + L-serine [RHEA:15481]
Member: formate--tetrahydrofolate ligase (EC 6.3.4.3). Genes: fhs (SAMN04487885_12138, A0A1I2NGJ0)
  (6S)-5,6,7,8-tetrahydrofolate + formate + ATP = (6R)-10-formyltetrahydrofolate + ADP + phosphate [RHEA:20221]
Member: methenyltetrahydrofolate cyclohydrolase (EC 3.5.4.9); methylenetetrahydrofolate dehydrogenase (NADP(+)) (EC 1.5.1.5). Genes: folD (SAMN04487885_101158, A0A1I2JAY1)
  (6R)-5,10-methenyltetrahydrofolate + H2O = (6R)-10-formyltetrahydrofolate + H(+) [RHEA:23700]
  (6R)-5,10-methylene-5,6,7,8-tetrahydrofolate + NADP(+) = (6R)-5,10-methenyltetrahydrofolate + NADPH [RHEA:22812]

Pathway: tetrahydrofolate interconversion (one-carbon metabolism) in Clostridium cadaveris.
